LPS core biosynthesis in Candidatus Kuenenia stuttgartensis

Class: Bacterial outer membrane biogenesis. Proteins placed by automatic annotation (unreviewed entries).

Member: lipid IVA 3-deoxy-D-manno-octulosonic acid transferase (EC 2.4.99.12). Genes: kdtA (KSMBR1_3180, Q1PUK5)
  lipid IVA (E. coli) + CMP-3-deoxy-beta-D-manno-octulosonate = alpha-Kdo-(2->6)-lipid IVA (E. coli) + CMP + H(+) [RHEA:28066]
